One subsystem of EMBL GEMs Enterococcus malodoratus ATCC 43197, a genome-scale metabolic model of Enterococcus malodoratus ATCC 43197: 6 reactions and 1 gene.
The model file names no subsystems; reactions are grouped by the subsystem or pathway that their identifiers have in BiGG, VMH, KEGG or MetaCyc, so a group may be only a fragment of its pathway.

- 1,4-alpha-D-glucan [extracellular space] → 1,4-alpha-D-glucan [periplasm]. 1,4-alpha-D-glucan transport via diffusion (extracellular to periplasm) irreversible (EC 2.4.1.161), no gene assigned.
- Adenosine [extracellular space] ⇌ Adenosine [periplasm]. Adenosine transport via diffusion (extracellular to periplasm), no gene assigned.
- Butanol [extracellular space] ⇌ Butanol [periplasm]. Butanol transport via diffusion (extracellular to periplasm), no gene assigned.
- Benzyl alcohol [periplasm] ⇌ Benzyl alcohol [extracellular space]. Benzyl alcohol transport via diffusion (extraorganism to periplasm), no gene assigned.
- 4-Hydroxyphenylacetate [extracellular space] ⇌ 4-Hydroxyphenylacetate [periplasm]. 4-hydroxyphenylacetate transport via diffusion (extracellular to periplasm), encoded by WP_010742338.1.
- H+ [periplasm] + Salmochelin-S4-Fe-III [extracellular space] → H+ [cytosol] + Salmochelin-S4-Fe-III [periplasm]. Salmochelin S4 Fe III transport via ton system extracellular, no gene assigned.

Subsystem: Transport, Outer Membrane